One subsystem of Path2Models BMID000000141258, a genome-scale metabolic model of Ustilago maydis (strain 521 / FGSC 9021): 12 reactions and 11 genes.
The model assigns no subsystems; reactions are grouped by the KEGG pathway of their KEGG reaction, so a group may be only a fragment of its pathway. Arrows are two-way because the pipeline did not curate directions.

1. L-Glutamate:ammonia ligase (ADP-forming), EC 6.3.1.2
   H(+) + L-glutamine zwitterion + ADP + phosphate <-> NH4(+) + ATP + L-glutamate  (intracellular)
   Genes: UM03527_1 or UM05971_1

2. L-Glutamate:NADP+ oxidoreductase (transaminating), EC 1.4.1.13
   H(+) + 2-oxoglutarate + L-glutamine zwitterion + NADPH <-> NADP(+) + 2 L-glutamate  (intracellular)
   Genes: UM03850_1 or UM02801_1 or UM05984_1

3. L-glutamate:NAD+ oxidoreductase (transaminating), EC 1.4.1.14
   H(+) + NADH(2-) + 2-oxoglutarate + L-glutamine zwitterion <-> NAD(+) + 2 L-glutamate  (intracellular)
   Genes: UM03850_1 or UM02801_1 or UM05984_1

4. L-glutamate:NAD+ oxidoreductase (deaminating), EC 1.4.1.2, 1.4.1.3, 1.4.1.4
   H2O + NAD(+) + L-glutamate <-> H(+) + NADH(2-) + NH4(+) + 2-oxoglutarate  (intracellular)
   Genes: UM05984_1 or UM02801_1 or UM03850_1

5. L-Glutamate:NADP+ oxidoreductase (deaminating), EC 1.4.1.13, 1.4.1.2, 1.4.1.3, 1.4.1.4
   H2O + NADP(+) + L-glutamate <-> H(+) + NH4(+) + 2-oxoglutarate + NADPH  (intracellular)
   Genes: UM02801_1 or UM03850_1 or UM05984_1

6. NIRBD-RXN.c, EC 1.6.6.-, 1.7.1.4
   5 H(+) + 3 NADH(2-) + nitrite <-> NH4(+) + 2 H2O + 3 NAD(+)  (intracellular)
   Genes: UM03848_1

7. Nitrite reductase (NAD(P)H), EC 1.7.1.4
   5 H(+) + nitrite + 3 NADPH <-> NH4(+) + 2 H2O + 3 NADP(+)  (intracellular)
   Genes: UM03848_1

8. nitrite:NADP+ oxidoreductase, EC 1.7.1.1, 1.7.1.2, 1.7.1.3
   H(+) + nitrate + NADPH <-> nitrite + H2O + NADP(+)  (intracellular)
   Genes: UM03847_1

9. ethylnitronate:oxygen 2-oxidoreductase (nitrite-forming), EC 1.13.12.16
   H(+) + nitrite + H2O + flavin mononucleotide + acetaldehyde <-> FMNH2 + nitroethane + dioxygen  (intracellular)
   Genes: UM01922_1

10. Nitrile aminohydrolase, EC 3.5.5.1, 3.5.5.2, 3.5.5.5, 3.5.5.7
   2 H2O + a nitrile <-> NH4(+) + fatty acid anion  (intracellular)
   Genes: UM03453_1

11. carbonate hydro-lyase (carbon-dioxide-forming), EC 1.6.5.4, 4.2.1.1
   H(+) + bicarbonate <-> CO(2) + H2O  (intracellular)
   Genes: UM00201_1

12. Cyanate C-N-lyase, EC 4.2.1.104
   H(+) + CO(2) + carbamate <-> H(+) + isocyanic acid + bicarbonate  (intracellular)
   Genes: UM01973_1

Genes: UM03850_1, UM02801_1, UM05984_1, UM03527_1, UM05971_1, UM03847_1, UM01922_1, UM03848_1, UM03453_1, UM00201_1, UM01973_1

Subsystem: Nitrogen metabolism